Organism: Beta vulgaris subsp. vulgaris
Source: MapMan bin assignment (MapMan store resource 534)

Genes assigned to this bin (2):
- bv5_108900_dofo
- bv_021430_cifp

MapMan bin: Coenzyme metabolism > iron-sulfur cluster assembly machinery > mitochondrial ISC system > transfer phase > chaperone (HSCB)
Identifier: 7.11.2.2.6
Parent bin: Coenzyme metabolism > iron-sulfur cluster assembly machinery > mitochondrial ISC system > transfer phase
